Gluconeogenesis in Candidatus Electronema aureum

Class: Carbohydrate biosynthesis. Proteins placed by automatic annotation (unreviewed entries).

Member: pyruvate, water dikinase (EC 2.7.9.2). Genes: CDV28_14714 (A0A521FYV9)
  pyruvate + ATP + H2O = phosphoenolpyruvate + AMP + phosphate + 2 H(+) [RHEA:11364]
Member: glucose-6-phosphate isomerase (EC 5.3.1.9). Genes: pgi (CDV28_10688, A0A521G3I6)
  alpha-D-glucose 6-phosphate = beta-D-fructose 6-phosphate [RHEA:11816]
